Glycolysis in Thiosulfatimonas sediminis aks77

Genome GCF_011398355.1 (Gammaproteobacteria); 11 of 18 orthologous groups present.

- Glk, Glucokinase (COG0837; EC 2.7.1.2): HRR27_RS11160 (WP_173273839.1, 331 aa)
- Pgi, Glucose-6-phosphate isomerase (COG0166; EC 5.3.1.9): HRR27_RS02970 (WP_173270712.1, 519 aa)
- PfkA, 6-phosphofructokinase, ATP- or PPi-dependent (COG0205; EC 2.7.1.11;EC 2.7.1.90): HRR27_RS05170 (WP_173271528.1, 427 aa)
- RbsK, 6-phosphofructokinase, ribokinase family (COG0524; EC 2.7.1.11): HRR27_RS04355 (WP_173271250.1, 399 aa)
- Fba, Fructose bisphosphate aldolase, class II (COG0191; EC 4.1.2.13): HRR27_RS01460 (WP_173269800.1, 354 aa)
- TpiA, Triosephosphate isomerase (COG0149; EC 5.3.1.1): HRR27_RS08845 (WP_173272916.1, 252 aa)
- GapA, Glyceraldehyde-3-phosphate dehydrogenase (COG0057; EC 1.2.1.12): HRR27_RS01445 (WP_173269794.1, 333 aa), HRR27_RS02690 (WP_173270551.1, 339 aa)
- Pgk, 3-phosphoglycerate kinase (COG0126; EC 2.7.2.3): HRR27_RS01450 (WP_173269797.1, 392 aa)
- GpmI, Phosphoglycerate mutase, BPG-independent (COG0696; EC 5.4.2.12): HRR27_RS11865 (WP_173274053.1, 525 aa)
- Eno, Enolase (COG0148; EC 4.2.1.11): HRR27_RS06555 (WP_173272059.1, 429 aa)
- PykF, Pyruvate kinase (COG0469; EC 2.7.1.40): HRR27_RS01455 (WP_197905422.1, 481 aa)
Not found in this genome: Hxk (COG5026), OxdD (COG2140), Pfk2 (COG4809), Fba1 (COG3588), FbaB (COG1830), GpmA (COG0588), ApgM (COG3635)
